Organism: Lactuca sativa
Source: MapMan bin assignment (PLAZA 5.0)

Subcluster B (3):
Lsat_1_v5_gn_4_28020, Lsat_1_v5_gn_7_30960, Lsat_1_v5_gn_8_147640

Subcluster E (4):
Lsat_1_v5_gn_8_11900, Lsat_1_v5_gn_8_27481, Lsat_1_v5_gn_2_88160, Lsat_1_v5_gn_2_123481

Subcluster G (2):
Lsat_1_v5_gn_7_29221 Lsat_1_v5_gn_3_47521

Subcluster H/CPL1-2 (2):
Lsat_1_v5_gn_9_33761, Lsat_1_v5_gn_7_19061

Subcluster H/CPL3-4 (2):
Lsat_1_v5_gn_4_18440, Lsat_1_v5_gn_8_38821

Subcluster I (6):
Lsat_1_v5_gn_1_14680, Lsat_1_v5_gn_1_50460, Lsat_1_v5_gn_1_50480, Lsat_1_v5_gn_1_50520, Lsat_1_v5_gn_3_96140, Lsat_1_v5_gn_4_172061

Subcluster J (3):
Lsat_1_v5_gn_1_60880, Lsat_1_v5_gn_5_105901, Lsat_1_v5_gn_1_60640

MapMan bin: Protein modification > phosphorylation > protein aspartate phosphatase superfamily > FCP phosphatase families
Identifier: 18.4.26.1
Parent bin: Protein modification > phosphorylation > protein aspartate phosphatase superfamily
Child terms with annotated genes: Protein modification > phosphorylation > protein aspartate phosphatase superfamily > FCP phosphatase families > subcluster B phosphatase (3); Protein modification > phosphorylation > protein aspartate phosphatase superfamily > FCP phosphatase families > subcluster E phosphatase (4); Protein modification > phosphorylation > protein aspartate phosphatase superfamily > FCP phosphatase families > subcluster G phosphatase (2); Protein modification > phosphorylation > protein aspartate phosphatase superfamily > FCP phosphatase families > subcluster H/CPL1-2 phosphatase (2); Protein modification > phosphorylation > protein aspartate phosphatase superfamily > FCP phosphatase families > subcluster H/CPL3-4 phosphatase (2); Protein modification > phosphorylation > protein aspartate phosphatase superfamily > FCP phosphatase families > subcluster I phosphatase (6); Protein modification > phosphorylation > protein aspartate phosphatase superfamily > FCP phosphatase families > subcluster J phosphatase (3)
